Organism: Malikia granosa. Proteins placed by automatic annotation (unreviewed entries).

Member: enoyl-[acyl-carrier-protein] reductase (NADH) (EC 1.3.1.9). Genes: C6P64_08630 (A0A2S9K5J0), C6P64_06905 (A0A2S9K611)
  a 2,3-saturated acyl-[ACP] + NAD(+) = a (2E)-enoyl-[ACP] + NADH + H(+) [RHEA:10240]
Member: beta-ketoacyl-[acyl-carrier-protein] synthase III (EC 2.3.1.180). Genes: fabH (C6P64_03940, A0A2S9K7K9)
  malonyl-[ACP] + acetyl-CoA + H(+) = 3-oxobutanoyl-[ACP] + CO2 + CoA [RHEA:12080]
Member: 3-oxoacyl-[acyl-carrier-protein] reductase (EC 1.1.1.100). Genes: C6P64_14260 (A0A2S9K2A6), fabG (C6P64_03950, A0A2S9K7P1)
  a (3R)-hydroxyacyl-[ACP] + NADP(+) = a 3-oxoacyl-[ACP] + NADPH + H(+) [RHEA:17397]
Member: beta-ketoacyl-[acyl-carrier-protein] synthase I (EC 2.3.1.41); beta-ketoacyl-[acyl-carrier-protein] synthase II (EC 2.3.1.179). Genes: fabF (C6P64_03960, A0A2S9K7L6)
  a fatty acyl-[ACP] + malonyl-[ACP] + H(+) = a 3-oxoacyl-[ACP] + holo-[ACP] + CO2 [RHEA:22836]
  (9Z)-hexadecenoyl-[ACP] + malonyl-[ACP] + H(+) = 3-oxo-(11Z)-octadecenoyl-[ACP] + holo-[ACP] + CO2 [RHEA:55040]
Other members. Genes: C6P64_03430 (A0A2S9K7C8), acpP (C6P64_03955, A0A2S9K7S5)

Pathway: fatty acid biosynthesis (lipid metabolism) in Malikia granosa.
